FAD biosynthesis in Lactococcus termiticola

Class: Cofactor biosynthesis. Proteins placed by automatic annotation (unreviewed entries).

Sub-pathway: FAD from FMN
Step 1 of 1: FAD synthase (EC 2.7.7.2); riboflavin kinase (EC 2.7.1.26). Genes: ribF (NtB2_01241, A0A2R5HGG0)
  FMN + ATP + H(+) = FAD + diphosphate [RHEA:17237]
  riboflavin + ATP = FMN + ADP + H(+) [RHEA:14357]
